EMBL GEMs Paracoccus sphaerophysae HAMBI 3106: Oxidative Phosphorylation
Organism: Paracoccus sphaerophysae HAMBI 3106
21 reactions and 26 genes.
The model file names no subsystems; reactions are grouped by the subsystem or pathway that their identifiers have in BiGG, VMH, KEGG or MetaCyc, so a group may be only a fragment of its pathway.

1. Cytochrome oxidase bd (ubiquinol-8: 2 protons) (periplasm)
   2 H+ [cytosol] + 0.5 O2 [cytosol] + Ubiquinol-8 [cytosol] → H2O [cytosol] + Ubiquinone-8 [cytosol] + 2 H+ [periplasm]
   Genes: WP_036716635.1 and WP_036716637.1

2. Formate dehydrogenase (quinone-8: 2 protons), EC 1.2.2.1
   Formate [cytosol] + 3 H+ [cytosol] + Ubiquinone-8 [cytosol] → CO2 [cytosol] + Ubiquinol-8 [cytosol] + 2 H+ [extracellular space]
   Genes: WP_036716316.1 and WP_052041795.1 and WP_084115357.1

3. Formate Dehydrogenase (menaquinone-8: 2 protons), EC 1.2.2.1
   Formate [cytosol] + 3 H+ [cytosol] + Menaquinone 8 [cytosol] → CO2 [cytosol] + Menaquinol 8 [cytosol] + 2 H+ [extracellular space]
   Genes: WP_036716316.1 and WP_052041795.1 and WP_084115357.1

4. Formate dehydrogenase (quinone-8) (periplasm)
   2 H+ [cytosol] + Ubiquinone-8 [cytosol] + Formate [periplasm] → Ubiquinol-8 [cytosol] + CO2 [periplasm] + H+ [periplasm]
   Genes: (WP_036716316.1 and WP_052041795.1) or (WP_036716316.1 and WP_084115357.1) or (WP_036716316.1 and WP_052041795.1 and WP_084115357.1)

5. Formate dehydrogenase (quinone-8) (periplasm), EC 1.2.2.1
   2 H+ [cytosol] + Ubiquinone-8 [cytosol] + Formate [periplasm] → CO2 [cytosol] + Ubiquinol-8 [cytosol] + H+ [periplasm]
   Genes: WP_036716316.1 and WP_052041795.1 and WP_084115357.1

6. Formate Dehydrogenase (menaquinone-8) (periplasm)
   2 H+ [cytosol] + Menaquinone 8 [cytosol] + Formate [periplasm] → Menaquinol 8 [cytosol] + CO2 [periplasm] + H+ [periplasm]
   Genes: (WP_036716316.1 and WP_052041795.1) or (WP_036716316.1 and WP_052041795.1 and WP_084115357.1)

7. Formate Dehydrogenase (menaquinone-8) (periplasm), EC 1.2.2.1
   2 H+ [cytosol] + Menaquinone 8 [cytosol] + Formate [periplasm] → CO2 [cytosol] + Menaquinol 8 [cytosol] + H+ [periplasm]
   Genes: WP_036716316.1 and WP_052041795.1 and WP_084115357.1

8. Glycerol-3-phosphate dehydrogenase (ubiquinone-8)
   Glycerol 3-phosphate + Ubiquinone-8 → Dihydroxyacetone phosphate + Ubiquinol-8  (cytosol)
   Genes: WP_036717228.1

9. Glucose dehydrogenase (ubiquinone-8 as acceptor) (periplasm)
   Ubiquinone-8 [cytosol] + D-Glucose [periplasm] + H2O [periplasm] → Ubiquinol-8 [cytosol] + D-Gluconate [periplasm] + H+ [periplasm]
   Genes: WP_036716215.1

10. D-lactate dehydrogenase
   D-Lactate + Ubiquinone-8 → Pyruvate + Ubiquinol-8  (cytosol)
   Genes: WP_052041972.1

11. L-Lactate dehydrogenase (ubiquinone), EC 1.1.2.3
   L-Lactate + Ubiquinone-8 → Pyruvate + Ubiquinol-8  (cytosol)
   Genes: WP_036718397.1 or (WP_036718690.1 and WP_036718693.1 and WP_036718695.1)

12. L-Lactate dehydrogenase (menaquinone), EC 1.1.2.3
   L-Lactate + Menaquinone 8 → Menaquinol 8 + Pyruvate  (cytosol)
   Genes: WP_036718397.1 or (WP_036718690.1 and WP_036718693.1 and WP_036718695.1)

13. NAD transhydrogenase, EC 1.6.1.3
   NAD+ + NADPH → NADH + NADP+  (cytosol)
   Genes: WP_036716469.1 and WP_036716573.1

14. Nitrite Reductase (NADH), EC 1.7.1.4
   5 H+ + 3 NADH + Nitrite → 2 H2O + 3 NAD+ + Ammonium  (cytosol)
   Genes: WP_036719273.1 and WP_036719276.1

15. QRr
   H+ + NADPH + Ubiquinone → NADP+ + Ubiquinol  (cytosol)
   Genes: WP_036720867.1

16. NAD(P) transhydrogenase, EC 1.6.1.1
   NADH [cytosol] + NADP+ [cytosol] + 2 H+ [extracellular space] → 2 H+ [cytosol] + NAD+ [cytosol] + NADPH [cytosol]
   Genes: WP_036716469.1 and WP_036716573.1

17. NAD(P) transhydrogenase (periplasm), EC 1.6.1.1
   NADH [cytosol] + NADP+ [cytosol] + 2 H+ [periplasm] → 2 H+ [cytosol] + NAD+ [cytosol] + NADPH [cytosol]
   Genes: WP_036716469.1 and WP_036716573.1

18. Thioredoxin reductase (NADPH), EC 1.8.1.9
   H+ + NADPH + Oxidized thioredoxin → NADP+ + Reduced thioredoxin  (cytosol)
   Genes: WP_036720006.1 or WP_052042076.1 or WP_084115277.1 or WP_084115838.1 or (WP_036716685.1 and WP_052042076.1) or (WP_036720006.1 and WP_052042076.1)

19. Thiosulfate Dehydrogenase Demethylmenaquinol 8  periplasm
   2-Demethylmenaquinol 8 [cytosol] + 2 H+ [periplasm] + Thiosulfate [periplasm] → 2-Demethylmenaquinone 8 [cytosol] + 2 H+ [cytosol] + Hydrogen sulfide [periplasm] + Sulfite [periplasm]

20. CYO1a
   2 H+ [cytosol] + 2 Ferricytochrome c [cytosol] + Ubiquinol [cytosol] → 2 H+ [extracellular space] + 2 Ferrocytochrome c C42H53FeN8O6S2 [cytosol] + Ubiquinone [cytosol]

21. CYO1b
   0.5 O2 + 2 Ferrocytochrome c C42H53FeN8O6S2 → H2O + 2 Ferricytochrome c  (cytosol)
   Genes: WP_036715933.1 and WP_036722202.1 and WP_036722208.1 and WP_036722210.1

Genes: WP_036715933.1, WP_036722202.1, WP_036722208.1, WP_036722210.1, WP_036716635.1, WP_036716637.1, WP_036716316.1, WP_052041795.1, WP_084115357.1, WP_036717228.1, WP_036716215.1, WP_052041972.1, WP_036718397.1, WP_036718690.1, WP_036718693.1, WP_036718695.1, WP_036716469.1, WP_036716573.1, WP_036719273.1, WP_036719276.1, WP_036720867.1, WP_036720006.1, WP_052042076.1, WP_084115277.1, WP_084115838.1, WP_036716685.1